DNA replication in Acidianus brierleyi

Class: Genetic information processing. Proteins placed by automatic annotation (unreviewed entries).

Member: ribonucleoside-diphosphate reductase (EC 1.17.4.1). Genes: DFR85_10720 (A0A2U9IIY6)
  a 2'-deoxyribonucleoside 5'-diphosphate + [thioredoxin]-disulfide + H2O = a ribonucleoside 5'-diphosphate + [thioredoxin]-dithiol [RHEA:23252]
